# PEX5
Organism: Homo sapiens

Predicted complexes listed under this subunit:
1. PEX5, NEU2 [hu.MAP2]
2. PHYH, PEX5, NANOS1 [hu.MAP3]
3. PEX5, TFAP4, FAM217B, NEU2 [hu.MAP]
4. PEX5, TFAP4, CD209, FAM217B, NEU2 [hu.MAP2]
5. ANGPTL7, ADAMTS4, PEX5, TFAP4, FAM217B, NEU2 [hu.MAP2]